aerobic respiration I (cytochrome c)

Organism: Zea mays Ki3
Source: MaizeGDB_E2P2_Ki3 E2P2 pathway table (computationally predicted pathway/genome database)

Identifier: PWY-3781
Pathway class: Aerobic Respiration; Electron Transfer Chains
Evidence in the reference record: computational

Summary (from the reference record of this pathway):
NADH and FADH2 are formed in the glycolytic and TCA cycles. Each of these energy-rich molecules has a pair of electrons with high transfer potential. The free energy liberated during transfer of those electrons can be used for synthesizing ATP. This electron transfer is performed by a series of four large electron carriers complexes also known as complex I-IV (electron transport chain or respiratory chain), present in the inner mitochondrial membrane. These complexes facilitate the passage of electrons from lower to higher redox potentials. Of those complexes, complex I and II are involved in the oxidation of NADH and FADH2. The flow of electrons resulting from this oxidation causes protons to be pumped from the matrix side to the intermembrane space. This flow generates a proton-motive force composed of a pH gradient and a membrane potential. Those protons flow back into the matrix through various routes. Particularly, protons flow back through the ATP-synthesizing complex embedded in the mitochondrial membrane leading to the synthesis of ATP. Aerobic respiration combines the transport of electrons resulting from the oxidation of NADH and FADH2, paralleled with the creation of a proton gradient and accompanying membrane potential, leading to the synthesis of ATP.

Steps:
1. 5 H+ [in] + NADH [in] + a ubiquinone <=> 4 H+ [out] + NAD+ [in] + a ubiquinol (EC 7.1.1.2; NADH-DEHYDROG-A-RXN; location: inner membrane (sensu Gram-negative Bacteria))
   no enzyme is linked to this step in the database
2. a ubiquinol + 2 oxidized c-type cytochrome [out] => 2 H+ [out] + a ubiquinone + 2 reduced c-type cytochrome [out] (EC 7.1.1.8; 1.10.2.2-RXN)
   no enzyme is linked to this step in the database
3. dioxygen [in] + 8 H+ [in] + 4 reduced c-type cytochrome [out] => 4 H+ [out] + 2 H2O [in] + 4 oxidized c-type cytochrome [out] (EC 7.1.1.9; CYTOCHROME-C-OXIDASE-RXN)
   enzyme: cytochrome-c oxidase, encoded by Zm00029ab000040, Zm00029ab001660, Zm00029ab003360, Zm00029ab003770, Zm00029ab005870, Zm00029ab006860, Zm00029ab010630, Zm00029ab010950, Zm00029ab012360, Zm00029ab013380, Zm00029ab015420, Zm00029ab017750, Zm00029ab019570, Zm00029ab020720, Zm00029ab022570, Zm00029ab024340, Zm00029ab025390, Zm00029ab026660, Zm00029ab031610, Zm00029ab033530, Zm00029ab033700, Zm00029ab036300, Zm00029ab036870, Zm00029ab038470, Zm00029ab042570, Zm00029ab052810, Zm00029ab054540, Zm00029ab056710, Zm00029ab058550, Zm00029ab060860, Zm00029ab062810, Zm00029ab066480, Zm00029ab066520, Zm00029ab067090, Zm00029ab067430, Zm00029ab068060, Zm00029ab073190, Zm00029ab074400, Zm00029ab077530, Zm00029ab078390, Zm00029ab079080, Zm00029ab079110, Zm00029ab079670, Zm00029ab079680, Zm00029ab085310, Zm00029ab085480, Zm00029ab085500, Zm00029ab087320, Zm00029ab087330, Zm00029ab088060, Zm00029ab088130, Zm00029ab096010, Zm00029ab097590, Zm00029ab098970, Zm00029ab099950, Zm00029ab106020, Zm00029ab113310, Zm00029ab114190, Zm00029ab117710, Zm00029ab117870, Zm00029ab119800, Zm00029ab120380, Zm00029ab120910, Zm00029ab123960, Zm00029ab128070, Zm00029ab131090, Zm00029ab131880, Zm00029ab133730, Zm00029ab138810, Zm00029ab139480, Zm00029ab139690, Zm00029ab140490, Zm00029ab143150, Zm00029ab145520, Zm00029ab145840, Zm00029ab148760, Zm00029ab148860, Zm00029ab150700, Zm00029ab150950, Zm00029ab153570, Zm00029ab154680, Zm00029ab154770, Zm00029ab155050, Zm00029ab157800, Zm00029ab158290, Zm00029ab159330, Zm00029ab160490, Zm00029ab165340, Zm00029ab166510, Zm00029ab166540, Zm00029ab166660, Zm00029ab167660, Zm00029ab168350, Zm00029ab168430, Zm00029ab171070, Zm00029ab174920, Zm00029ab175240, Zm00029ab175660, Zm00029ab175720, Zm00029ab179140, Zm00029ab183810, Zm00029ab189990, Zm00029ab194610, Zm00029ab195220, Zm00029ab195240, Zm00029ab196990, Zm00029ab200150, Zm00029ab202510, Zm00029ab202730, Zm00029ab205960, Zm00029ab206520, Zm00029ab209270, Zm00029ab209840, Zm00029ab214800, Zm00029ab217770, Zm00029ab218320, Zm00029ab219050, Zm00029ab220380, Zm00029ab220970, Zm00029ab224230, Zm00029ab226910, Zm00029ab228550, Zm00029ab229540, Zm00029ab231360, Zm00029ab233230, Zm00029ab234280, Zm00029ab234900, Zm00029ab235430, Zm00029ab235680, Zm00029ab239120, Zm00029ab239310, Zm00029ab241250, Zm00029ab246620, Zm00029ab246710, Zm00029ab250850, Zm00029ab252610, Zm00029ab253400, Zm00029ab253570, Zm00029ab253700, Zm00029ab257550, Zm00029ab260140, Zm00029ab260970, Zm00029ab262010, Zm00029ab263710, Zm00029ab264080, Zm00029ab264910, Zm00029ab270500, Zm00029ab270960, Zm00029ab271640, Zm00029ab272280, Zm00029ab278040, Zm00029ab279940, Zm00029ab282160, Zm00029ab285660, Zm00029ab286280, Zm00029ab288440, Zm00029ab289820, Zm00029ab290590, Zm00029ab291740, Zm00029ab291970, Zm00029ab293140, Zm00029ab293640, Zm00029ab293980, Zm00029ab295250, Zm00029ab298690, Zm00029ab299240, Zm00029ab302010, Zm00029ab302370, Zm00029ab307440, Zm00029ab307950, Zm00029ab310500, Zm00029ab310670, Zm00029ab311540, Zm00029ab311700, Zm00029ab312690, Zm00029ab314840, Zm00029ab318350, Zm00029ab318640, Zm00029ab319940, Zm00029ab320260, Zm00029ab320760, Zm00029ab320770, Zm00029ab321470, Zm00029ab324510, Zm00029ab327460, Zm00029ab327610, Zm00029ab331220, Zm00029ab331550, Zm00029ab335850, Zm00029ab341550, Zm00029ab342050, Zm00029ab343580, Zm00029ab343990, Zm00029ab345030, Zm00029ab345490, Zm00029ab348550, Zm00029ab348680, Zm00029ab351960, Zm00029ab354400, Zm00029ab359660, Zm00029ab360110, Zm00029ab360280, Zm00029ab363370, Zm00029ab368510, Zm00029ab372760, Zm00029ab372770, Zm00029ab373320, Zm00029ab373470, Zm00029ab374400, Zm00029ab374830, Zm00029ab379010, Zm00029ab386280, Zm00029ab388200, Zm00029ab388370, Zm00029ab388850, Zm00029ab390510, Zm00029ab390520, Zm00029ab395120, Zm00029ab404220, Zm00029ab404970, Zm00029ab406840, Zm00029ab412630, Zm00029ab413410, Zm00029ab416150, Zm00029ab418630, Zm00029ab419460, Zm00029ab420690, Zm00029ab422190, Zm00029ab423270, Zm00029ab424550, Zm00029ab425390, Zm00029ab428940, Zm00029ab431670, Zm00029ab437140, Zm00029ab439690, Zm00029ab441400, Zm00029ab441960, Zm00029ab442180, Zm00029ab442210, Zm00029ab443650, Zm00029ab443870, Zm00029ab444260, Zm00029ab445890, Zm00029ab450250, Zm00029ab452360, Zm00029ab452610, Zm00029ab453590, Zm00029ab454870, Zm00029ab459700, Zm00029ab462220
4. a ubiquinone + succinate [in] => a ubiquinol + fumarate [in] (EC 1.3.5.1; SUCCINATE-DEHYDROGENASE-UBIQUINONE-RXN; location: inner membrane (sensu Gram-negative Bacteria))
   enzyme: succinate dehydrogenase, encoded by Zm00029ab101470, Zm00029ab121210, Zm00029ab179600, Zm00029ab221530, Zm00029ab226650, Zm00029ab228800, Zm00029ab272830, Zm00029ab304910, Zm00029ab310650, Zm00029ab313750, Zm00029ab320830, Zm00029ab352810, Zm00029ab373490, Zm00029ab391100, Zm00029ab436740, Zm00029ab436790

Genes (266): Zm00029ab000040, Zm00029ab001660, Zm00029ab003360, Zm00029ab003770, Zm00029ab005870, Zm00029ab006860, Zm00029ab010630, Zm00029ab010950, Zm00029ab012360, Zm00029ab013380, Zm00029ab015420, Zm00029ab017750, Zm00029ab019570, Zm00029ab020720, Zm00029ab022570, Zm00029ab024340, Zm00029ab025390, Zm00029ab026660, Zm00029ab031610, Zm00029ab033530, Zm00029ab033700, Zm00029ab036300, Zm00029ab036870, Zm00029ab038470, Zm00029ab042570, Zm00029ab052810, Zm00029ab054540, Zm00029ab056710, Zm00029ab058550, Zm00029ab060860, Zm00029ab062810, Zm00029ab066480, Zm00029ab066520, Zm00029ab067090, Zm00029ab067430, Zm00029ab068060, Zm00029ab073190, Zm00029ab074400, Zm00029ab077530, Zm00029ab078390, Zm00029ab079080, Zm00029ab079110, Zm00029ab079670, Zm00029ab079680, Zm00029ab085310, Zm00029ab085480, Zm00029ab085500, Zm00029ab087320, Zm00029ab087330, Zm00029ab088060, Zm00029ab088130, Zm00029ab096010, Zm00029ab097590, Zm00029ab098970, Zm00029ab099950, Zm00029ab106020, Zm00029ab113310, Zm00029ab114190, Zm00029ab117710, Zm00029ab117870, Zm00029ab119800, Zm00029ab120380, Zm00029ab120910, Zm00029ab123960, Zm00029ab128070, Zm00029ab131090, Zm00029ab131880, Zm00029ab133730, Zm00029ab138810, Zm00029ab139480, Zm00029ab139690, Zm00029ab140490, Zm00029ab143150, Zm00029ab145520, Zm00029ab145840, Zm00029ab148760, Zm00029ab148860, Zm00029ab150700, Zm00029ab150950, Zm00029ab153570, Zm00029ab154680, Zm00029ab154770, Zm00029ab155050, Zm00029ab157800, Zm00029ab158290, Zm00029ab159330, Zm00029ab160490, Zm00029ab165340, Zm00029ab166510, Zm00029ab166540, Zm00029ab166660, Zm00029ab167660, Zm00029ab168350, Zm00029ab168430, Zm00029ab171070, Zm00029ab174920, Zm00029ab175240, Zm00029ab175660, Zm00029ab175720, Zm00029ab179140, Zm00029ab183810, Zm00029ab189990, Zm00029ab194610, Zm00029ab195220, Zm00029ab195240, Zm00029ab196990, Zm00029ab200150, Zm00029ab202510, Zm00029ab202730, Zm00029ab205960, Zm00029ab206520, Zm00029ab209270, Zm00029ab209840, Zm00029ab214800, Zm00029ab217770, Zm00029ab218320, Zm00029ab219050, Zm00029ab220380, Zm00029ab220970, Zm00029ab224230, Zm00029ab226910, Zm00029ab228550, Zm00029ab229540, Zm00029ab231360, Zm00029ab233230, Zm00029ab234280, Zm00029ab234900, Zm00029ab235430, Zm00029ab235680, Zm00029ab239120, Zm00029ab239310, Zm00029ab241250, Zm00029ab246620, Zm00029ab246710, Zm00029ab250850, Zm00029ab252610, Zm00029ab253400, Zm00029ab253570, Zm00029ab253700, Zm00029ab257550, Zm00029ab260140, Zm00029ab260970, Zm00029ab262010, Zm00029ab263710, Zm00029ab264080, Zm00029ab264910, Zm00029ab270500, Zm00029ab270960, Zm00029ab271640, Zm00029ab272280, Zm00029ab278040, Zm00029ab279940, Zm00029ab282160, Zm00029ab285660, Zm00029ab286280, Zm00029ab288440, Zm00029ab289820, Zm00029ab290590, Zm00029ab291740, Zm00029ab291970, Zm00029ab293140, Zm00029ab293640, Zm00029ab293980, Zm00029ab295250, Zm00029ab298690, Zm00029ab299240, Zm00029ab302010, Zm00029ab302370, Zm00029ab307440, Zm00029ab307950, Zm00029ab310500, Zm00029ab310670, Zm00029ab311540, Zm00029ab311700, Zm00029ab312690, Zm00029ab314840, Zm00029ab318350, Zm00029ab318640, Zm00029ab319940, Zm00029ab320260, Zm00029ab320760, Zm00029ab320770, Zm00029ab321470, Zm00029ab324510, Zm00029ab327460, Zm00029ab327610, Zm00029ab331220, Zm00029ab331550, Zm00029ab335850, Zm00029ab341550, Zm00029ab342050, Zm00029ab343580, Zm00029ab343990, Zm00029ab345030, Zm00029ab345490, Zm00029ab348550, Zm00029ab348680, Zm00029ab351960, Zm00029ab354400, Zm00029ab359660, Zm00029ab360110, Zm00029ab360280, Zm00029ab363370, Zm00029ab368510, Zm00029ab372760, Zm00029ab372770, Zm00029ab373320, Zm00029ab373470, Zm00029ab374400, Zm00029ab374830, Zm00029ab379010, Zm00029ab386280, Zm00029ab388200, Zm00029ab388370, Zm00029ab388850, Zm00029ab390510, Zm00029ab390520, Zm00029ab395120, Zm00029ab404220, Zm00029ab404970, Zm00029ab406840, Zm00029ab412630, Zm00029ab413410, Zm00029ab416150, Zm00029ab418630, Zm00029ab419460, Zm00029ab420690, Zm00029ab422190, Zm00029ab423270, Zm00029ab424550, Zm00029ab425390, Zm00029ab428940, Zm00029ab431670, Zm00029ab437140, Zm00029ab439690, Zm00029ab441400, Zm00029ab441960, Zm00029ab442180, Zm00029ab442210, Zm00029ab443650, Zm00029ab443870, Zm00029ab444260, Zm00029ab445890, Zm00029ab450250, Zm00029ab452360, Zm00029ab452610, Zm00029ab453590, Zm00029ab454870, Zm00029ab459700, Zm00029ab462220, Zm00029ab101470, Zm00029ab121210, Zm00029ab179600, Zm00029ab221530, Zm00029ab226650, Zm00029ab228800, Zm00029ab272830, Zm00029ab304910, Zm00029ab310650, Zm00029ab313750, Zm00029ab320830, Zm00029ab352810, Zm00029ab373490, Zm00029ab391100, Zm00029ab436740, Zm00029ab436790
